KBase model GCF_000316665.1: Lysine biosynthesis
Organism: Rivularia sp. PCC 7116
8 reactions and 7 genes.
The model file names no subsystems; reactions are grouped by the subsystem or pathway that their identifiers have in BiGG, VMH, KEGG or MetaCyc, so a group may be only a fragment of its pathway.

1. LL-2,6-Diaminoheptanedioate 2-epimerase, EC 5.1.1.7
   LL-2,6-Diaminopimelate <=> meso-2,6-Diaminopimelate  (cytosol)
   Genes: RIV7116_RS27760 and RIV7116_RS22130
   KEGG R02735

2. UDP-N-acetylmuramoyl-L-alanyl-D-glutamate:(L)-meso-2,6-diaminoheptanedioate gamma-ligase (ADP-forming), EC 6.3.2.13
   ATP + meso-2,6-Diaminopimelate + UDP-N-acetylmuramoyl-L-alanyl-D-glutamate => ADP + Phosphate + H+ + UDP-N-acetylmuramoyl-L-alanyl-D-gamma-glutamyl-meso-2-6-diaminopimelate  (cytosol)
   Genes: RIV7116_RS29285
   KEGG R02788

3. UDP-N-acetylmuramoyl-L-alanyl-D-glutamyl-meso-2,6-diaminoheptanedioate:D-alanyl-D-alanine ligase(ADP-forming), EC 6.3.2.10, 6.3.2.15
   ATP + Ala-Ala + UDP-N-acetylmuramoyl-L-alanyl-D-gamma-glutamyl-meso-2-6-diaminopimelate => ADP + Phosphate + H+ + UDP-N-acetylmuramoyl-L-alanyl-D-glutamyl-6-carboxy-L-lysyl-D-alanyl- D-alanine  (cytosol)
   KEGG R04617

4. meso-2,6-diaminoheptanedioate carboxy-lyase (L-lysine-forming), EC 4.1.1.20
   H+ + meso-2,6-Diaminopimelate => CO2 + L-Lysine  (cytosol)
   Genes: RIV7116_RS04125 and RIV7116_RS07350
   KEGG R00451

5. rxn03012, EC 3.5.99.-
   L-2-Amino-6-oxopimelate => H2O + H+ + tetrahydrodipicolinate  (cytosol)
   KEGG R04336

6. LL-2,6-diaminoheptanedioate:2-oxoglutarate aminotransferase, EC 2.6.1.83
   2-Oxoglutarate + LL-2,6-Diaminopimelate <=> H2O + L-Glutamate + H+ + tetrahydrodipicolinate  (cytosol)
   Genes: RIV7116_RS27880
   KEGG R07613

7. acetyl-CoA:2-oxoglutarate C-acetyltransferase (thioester-hydrolysing, carboxymethyl forming), EC 2.3.3.14, 4.1.3.21
   H2O + Acetyl-CoA + 2-Oxoglutarate => CoA + H+ + Homocitrate  (cytosol)
   Genes: RIV7116_RS30820
   KEGG R00271

8. 2,3,4,5-Tetrahydrodipicolinate:NADP+ oxidoreductase, EC 1.3.1.26
   NADPH + H+ + Dihydrodipicolinate => NADP + tetrahydrodipicolinate  (cytosol)
   KEGG R04199